Regulon: DCAR_010628 targets (part 1 of 2)
Species: Daucus carota
Database: PlantRegMap
Method: promoter scan with the factor's binding motif, no further support

Genes with the motif in their promoter (3672):
DCAR_023918, DCAR_004565, DCAR_026620, DCAR_015258, DCAR_002855, DCAR_007302, DCAR_014777, DCAR_007953, DCAR_003449, DCAR_023009, DCAR_001789, DCAR_029050, DCAR_024542, DCAR_030697, DCAR_003594, DCAR_020228, DCAR_010398, DCAR_019964, DCAR_005398, DCAR_009065, DCAR_014742, DCAR_011834, DCAR_022766, DCAR_006950, DCAR_030378,
DCAR_022196, DCAR_010331, DCAR_032129, DCAR_028840, DCAR_006809, DCAR_005013, DCAR_001450, DCAR_024085, DCAR_019327, DCAR_020235, DCAR_028709, DCAR_016669, DCAR_029358, DCAR_005223, DCAR_017147, DCAR_016090, DCAR_002452, DCAR_027353, DCAR_008157, DCAR_030888, DCAR_001058, DCAR_013870, DCAR_014713, DCAR_008563, DCAR_025877,
DCAR_003375, DCAR_003251, DCAR_005023, DCAR_013103, DCAR_005487, DCAR_009593, DCAR_007269, DCAR_013194, DCAR_014282, DCAR_013082, DCAR_031928, DCAR_011024, DCAR_026768, DCAR_007259, DCAR_008838, DCAR_008459, DCAR_017806, DCAR_016618, DCAR_027859, DCAR_022467, DCAR_021507, DCAR_019777, DCAR_004069, DCAR_025674, DCAR_022690,
DCAR_020279, DCAR_019707, DCAR_008811, DCAR_002891, DCAR_025299, DCAR_022351, DCAR_013434, DCAR_032117, DCAR_001486, DCAR_030134, DCAR_027993, DCAR_029433, DCAR_002114, DCAR_023063, DCAR_012926, DCAR_009069, DCAR_000639, DCAR_028371, DCAR_011731, DCAR_016231, DCAR_016258, DCAR_019975, DCAR_017180, DCAR_030540, DCAR_002817,
DCAR_003681, DCAR_019434, DCAR_030765, DCAR_000225, DCAR_010454, DCAR_026627, DCAR_014999, DCAR_023763, DCAR_012050, DCAR_001129, DCAR_007775, DCAR_014283, DCAR_031573, DCAR_002973, DCAR_023019, DCAR_028666, DCAR_023521, DCAR_019687, DCAR_031590, DCAR_020470, DCAR_019466, DCAR_022126, DCAR_022205, DCAR_010971, DCAR_008047,
DCAR_030067, DCAR_006829, DCAR_021561, DCAR_009100, DCAR_011459, DCAR_006293, DCAR_026472, DCAR_007199, DCAR_032174, DCAR_017178, DCAR_017647, DCAR_015249, DCAR_024521, DCAR_027412, DCAR_016751, DCAR_016311, DCAR_027058, DCAR_012040, DCAR_003740, DCAR_017412, DCAR_021361, DCAR_002224, DCAR_009658, DCAR_017933, DCAR_005998,
DCAR_002987, DCAR_002445, DCAR_015098, DCAR_003725, DCAR_029507, DCAR_004322, DCAR_012256, DCAR_007149, DCAR_023999, DCAR_027901, DCAR_004924, DCAR_017915, DCAR_006839, DCAR_014235, DCAR_025504, DCAR_029293, DCAR_031055, DCAR_011737, DCAR_013812, DCAR_030670, DCAR_022030, DCAR_015403, DCAR_020372, DCAR_031456, DCAR_028788,
DCAR_003632, DCAR_004321, DCAR_012943, DCAR_010561, DCAR_030986, DCAR_022215, DCAR_018826, DCAR_014555, DCAR_009657, DCAR_008395, DCAR_028631, DCAR_013945, DCAR_014270, DCAR_009840, DCAR_014092, DCAR_015011, DCAR_018628, DCAR_023022, DCAR_013469, DCAR_001938, DCAR_014651, DCAR_010502, DCAR_022114, DCAR_005816, DCAR_007945,
DCAR_012357, DCAR_016165, DCAR_023008, DCAR_031451, DCAR_022738, DCAR_012822, DCAR_000582, DCAR_009088, DCAR_008898, DCAR_006901, DCAR_009283, DCAR_020719, DCAR_002469, DCAR_005772, DCAR_026477, DCAR_021958, DCAR_019894, DCAR_001610, DCAR_013605, DCAR_028454, DCAR_011593, DCAR_032178, DCAR_015293, DCAR_029662, DCAR_024289,
DCAR_004995, DCAR_008193, DCAR_018507, DCAR_019843, DCAR_027762, DCAR_026095, DCAR_009884, DCAR_016034, DCAR_022917, DCAR_015240, DCAR_009363, DCAR_029939, DCAR_000285, DCAR_014290, DCAR_007621, DCAR_001481, DCAR_013238, DCAR_020997, DCAR_014461, DCAR_017313, DCAR_004680, DCAR_028367, DCAR_008328, DCAR_019378, DCAR_022139,
DCAR_012553, DCAR_014586, DCAR_020106, DCAR_024545, DCAR_019221, DCAR_031876, DCAR_011556, DCAR_011739, DCAR_013405, DCAR_013658, DCAR_014987, DCAR_010878, DCAR_010744, DCAR_015107, DCAR_017792, DCAR_008821, DCAR_021875, DCAR_027801, DCAR_013251, DCAR_025194, DCAR_010378, DCAR_026752, DCAR_003433, DCAR_022860, DCAR_025265,
DCAR_009401, DCAR_003148, DCAR_000689, DCAR_010869, DCAR_032382, DCAR_000664, DCAR_002568, DCAR_017825, DCAR_029289, DCAR_021583, DCAR_017934, DCAR_019806, DCAR_025859, DCAR_018426, DCAR_005377, DCAR_017865, DCAR_009302, DCAR_029950, DCAR_011156, DCAR_031861, DCAR_010734, DCAR_000579, DCAR_023017, DCAR_014837, DCAR_023850,
DCAR_019076, DCAR_022666, DCAR_024834, DCAR_003299, DCAR_007062, DCAR_003115, DCAR_021212, DCAR_025300, DCAR_011910, DCAR_024748, DCAR_019000, DCAR_019779, DCAR_030566, DCAR_027110, DCAR_006787, DCAR_002345, DCAR_005075, DCAR_027895, DCAR_013090, DCAR_002940, DCAR_014032, DCAR_007868, DCAR_002481, DCAR_014963, DCAR_016509,
DCAR_006278, DCAR_003160, DCAR_021642, DCAR_031583, DCAR_026883, DCAR_030006, DCAR_000581, DCAR_013029, DCAR_025462, DCAR_024759, DCAR_014715, DCAR_020437, DCAR_009016, DCAR_031154, DCAR_007048, DCAR_028075, DCAR_017599, DCAR_013809, DCAR_026976, DCAR_005623, DCAR_006305, DCAR_003713, DCAR_025816, DCAR_016189, DCAR_012666,
DCAR_012999, DCAR_013356, DCAR_016854, DCAR_023890, DCAR_000362, DCAR_018635, DCAR_005606, DCAR_028992, DCAR_028148, DCAR_006909, DCAR_025029, DCAR_028537, DCAR_026637, DCAR_012276, DCAR_030217, DCAR_003477, DCAR_031578, DCAR_032096, DCAR_002599, DCAR_009529, DCAR_005374, DCAR_020075, DCAR_006872, DCAR_017438, DCAR_021652,
DCAR_026001, DCAR_031328, DCAR_014209, DCAR_025856, DCAR_014213, DCAR_022003, DCAR_022936, DCAR_012051, DCAR_026805, DCAR_016100, DCAR_028881, DCAR_004749, DCAR_011949, DCAR_027805, DCAR_028618, DCAR_030558, DCAR_014908, DCAR_023611, DCAR_016941, DCAR_031604, DCAR_006499, DCAR_026770, DCAR_017615, DCAR_011953, DCAR_013248,
DCAR_014146, DCAR_022683, DCAR_002691, DCAR_029075, DCAR_029342, DCAR_021094, DCAR_003619, DCAR_023660, DCAR_004564, DCAR_021157, DCAR_010231, DCAR_019742, DCAR_013863, DCAR_001959, DCAR_015105, DCAR_005799, DCAR_025474, DCAR_010255, DCAR_031741, DCAR_016110, DCAR_029567, DCAR_001398, DCAR_023927, DCAR_022584, DCAR_008016,
DCAR_026395, DCAR_017904, DCAR_022852, DCAR_028701, DCAR_022428, DCAR_008774, DCAR_018920, DCAR_008362, DCAR_013979, DCAR_012749, DCAR_002886, DCAR_026425, DCAR_014281, DCAR_013343, DCAR_026898, DCAR_002642, DCAR_002948, DCAR_011738, DCAR_013171, DCAR_030521, DCAR_030488, DCAR_013895, DCAR_001403, DCAR_000706, DCAR_013049,
DCAR_030123, DCAR_030120, DCAR_031151, DCAR_030164, DCAR_022138, DCAR_008593, DCAR_008718, DCAR_004064, DCAR_001853, DCAR_024742, DCAR_005595, DCAR_016981, DCAR_012935, DCAR_010689, DCAR_002179, DCAR_005190, DCAR_007055, DCAR_010016, DCAR_011821, DCAR_015963, DCAR_003007, DCAR_026804, DCAR_017132, DCAR_005852, DCAR_007590,
DCAR_006314, DCAR_007828, DCAR_011081, DCAR_031681, DCAR_025779, DCAR_021111, DCAR_002195, DCAR_027702, DCAR_032142, DCAR_007513, DCAR_031209, DCAR_014570, DCAR_027774, DCAR_006061, DCAR_019528, DCAR_006554, DCAR_022960, DCAR_022772, DCAR_023989, DCAR_031190, DCAR_017021, DCAR_026569, DCAR_017068, DCAR_007644, DCAR_018908,
DCAR_021492, DCAR_019576, DCAR_001543, DCAR_032252, DCAR_025266, DCAR_006426, DCAR_003063, DCAR_013937, DCAR_028164, DCAR_014128, DCAR_024522, DCAR_016432, DCAR_026727, DCAR_027548, DCAR_006424, DCAR_023759, DCAR_026698, DCAR_006642, DCAR_005500, DCAR_019676, DCAR_024444, DCAR_005792, DCAR_018137, DCAR_026327, DCAR_031128,
DCAR_031597, DCAR_029052, DCAR_002878, DCAR_018385, DCAR_024990, DCAR_015967, DCAR_025466, DCAR_028889, DCAR_019323, DCAR_015634, DCAR_001920, DCAR_025441, DCAR_027698, DCAR_002153, DCAR_004795, DCAR_005408, DCAR_007262, DCAR_019577, DCAR_003019, DCAR_009249, DCAR_002476, DCAR_001040, DCAR_006666, DCAR_032446, DCAR_021904,
DCAR_001033, DCAR_003849, DCAR_023128, DCAR_025422, DCAR_003528, DCAR_029478, DCAR_020485, DCAR_031879, DCAR_020695, DCAR_004054, DCAR_028715, DCAR_024282, DCAR_003531, DCAR_023821, DCAR_000350, DCAR_011109, DCAR_028764, DCAR_021388, DCAR_005984, DCAR_018748, DCAR_027678, DCAR_017238, DCAR_016150, DCAR_026657, DCAR_009843,
DCAR_020732, DCAR_007849, DCAR_002569, DCAR_019778, DCAR_005131, DCAR_027428, DCAR_009179, DCAR_030485, DCAR_022153, DCAR_015045, DCAR_016887, DCAR_020535, DCAR_027784, DCAR_017634, DCAR_012805, DCAR_002712, DCAR_002009, DCAR_014960, DCAR_015870, DCAR_022499, DCAR_021847, DCAR_011745, DCAR_025781, DCAR_010103, DCAR_002455,
DCAR_008979, DCAR_025496, DCAR_006586, DCAR_019605, DCAR_023992, DCAR_015455, DCAR_022718, DCAR_008903, DCAR_025450, DCAR_028990, DCAR_005587, DCAR_025006, DCAR_028922, DCAR_019087, DCAR_009991, DCAR_013942, DCAR_002303, DCAR_019857, DCAR_021535, DCAR_014365, DCAR_007291, DCAR_027778, DCAR_012882, DCAR_030457, DCAR_026379,
DCAR_020640, DCAR_013050, DCAR_026440, DCAR_015486, DCAR_030816, DCAR_018952, DCAR_005890, DCAR_021261, DCAR_020188, DCAR_020902, DCAR_023827, DCAR_002736, DCAR_027833, DCAR_021651, DCAR_018544, DCAR_031200, DCAR_026964, DCAR_019159, DCAR_017181, DCAR_023314, DCAR_018465, DCAR_030786, DCAR_010498, DCAR_027896, DCAR_007029,
DCAR_026403, DCAR_005562, DCAR_006480, DCAR_002812, DCAR_000856, DCAR_009415, DCAR_032136, DCAR_028326, DCAR_022493, DCAR_002703, DCAR_006542, DCAR_007353, DCAR_003929, DCAR_006875, DCAR_016698, DCAR_012385, DCAR_005580, DCAR_030529, DCAR_028453, DCAR_016349, DCAR_002846, DCAR_014971, DCAR_019307, DCAR_013724, DCAR_019377,
DCAR_024404, DCAR_010217, DCAR_020899, DCAR_004901, DCAR_003598, DCAR_017831, DCAR_007774, DCAR_026319, DCAR_013638, DCAR_031809, DCAR_022448, DCAR_019506, DCAR_016217, DCAR_027699, DCAR_017236, DCAR_007659, DCAR_007000, DCAR_008078, DCAR_002693, DCAR_028440, DCAR_010233, DCAR_028905, DCAR_019442, DCAR_017305, DCAR_011898,
DCAR_012054, DCAR_024895, DCAR_031757, DCAR_015204, DCAR_000947, DCAR_002108, DCAR_015387, DCAR_024744, DCAR_023634, DCAR_027550, DCAR_007529, DCAR_001289, DCAR_018221, DCAR_026668, DCAR_030426, DCAR_017304, DCAR_010053, DCAR_016211, DCAR_014575, DCAR_028580, DCAR_001956, DCAR_013845, DCAR_003728, DCAR_018977, DCAR_011870,
DCAR_009553, DCAR_013094, DCAR_012225, DCAR_030744, DCAR_021589, DCAR_004588, DCAR_020489, DCAR_007885, DCAR_024041, DCAR_009238, DCAR_030040, DCAR_020661, DCAR_014948, DCAR_018064, DCAR_003852, DCAR_002178, DCAR_029449, DCAR_007338, DCAR_023307, DCAR_010210, DCAR_023468, DCAR_018223, DCAR_024226, DCAR_008622, DCAR_017974,
DCAR_021993, DCAR_008463, DCAR_012435, DCAR_032041, DCAR_005346, DCAR_015673, DCAR_027814, DCAR_012232, DCAR_023150, DCAR_003674, DCAR_025560, DCAR_011936, DCAR_022133, DCAR_022933, DCAR_009885, DCAR_008428, DCAR_007704, DCAR_029807, DCAR_010895, DCAR_024375, DCAR_024512, DCAR_016753, DCAR_009873, DCAR_024189, DCAR_029248,
DCAR_000859, DCAR_022577, DCAR_021434, DCAR_028782, DCAR_015497, DCAR_004773, DCAR_004005, DCAR_002730, DCAR_009641, DCAR_021729, DCAR_003926, DCAR_027540, DCAR_025145, DCAR_030236, DCAR_019163, DCAR_000815, DCAR_016307, DCAR_020633, DCAR_028758, DCAR_013558, DCAR_024844, DCAR_019802, DCAR_022242, DCAR_008987, DCAR_010085,
DCAR_015086, DCAR_027512, DCAR_019376, DCAR_021821, DCAR_013908, DCAR_025790, DCAR_028406, DCAR_008049, DCAR_028610, DCAR_020475, DCAR_019385, DCAR_002084, DCAR_019612, DCAR_024584, DCAR_009258, DCAR_013830, DCAR_029638, DCAR_011189, DCAR_023052, DCAR_012239, DCAR_001043, DCAR_020595, DCAR_026262, DCAR_032145, DCAR_001986,
DCAR_001659, DCAR_007282, DCAR_006751, DCAR_008783, DCAR_024480, DCAR_002589, DCAR_008754, DCAR_024602, DCAR_015388, DCAR_027227, DCAR_000070, DCAR_018365, DCAR_002724, DCAR_024531, DCAR_010512, DCAR_013437, DCAR_008430, DCAR_021286, DCAR_014788, DCAR_016990, DCAR_027795, DCAR_026350, DCAR_013313, DCAR_013477, DCAR_021859,
DCAR_016271, DCAR_026589, DCAR_031420, DCAR_000309, DCAR_017247, DCAR_022689, DCAR_017382, DCAR_002091, DCAR_006056, DCAR_022200, DCAR_021412, DCAR_019412, DCAR_026958, DCAR_021494, DCAR_011007, DCAR_024636, DCAR_010650, DCAR_003715, DCAR_020739, DCAR_031652, DCAR_018823, DCAR_015758, DCAR_003712, DCAR_026280, DCAR_004119,
DCAR_013614, DCAR_005509, DCAR_016151, DCAR_025710, DCAR_023618, DCAR_025506, DCAR_018682, DCAR_005397, DCAR_002069, DCAR_029965, DCAR_007943, DCAR_012356, DCAR_004445, DCAR_019340, DCAR_031218, DCAR_002557, DCAR_009975, DCAR_007867, DCAR_009627, DCAR_005064, DCAR_023055, DCAR_029496, DCAR_014558, DCAR_026455, DCAR_030517,
DCAR_024629, DCAR_003731, DCAR_007812, DCAR_003591, DCAR_002633, DCAR_030826, DCAR_008010, DCAR_011057, DCAR_008051, DCAR_020243, DCAR_018637, DCAR_003631, DCAR_021894, DCAR_004273, DCAR_023369, DCAR_027618, DCAR_027657, DCAR_004876, DCAR_023275, DCAR_010354, DCAR_022709, DCAR_013866, DCAR_022167, DCAR_025868, DCAR_018754,
DCAR_015125, DCAR_002970, DCAR_000731, DCAR_008392, DCAR_002729, DCAR_010139, DCAR_009870, DCAR_015549, DCAR_013395, DCAR_013922, DCAR_022630, DCAR_020783, DCAR_007335, DCAR_011845, DCAR_028747, DCAR_016829, DCAR_022195, DCAR_030258, DCAR_008640, DCAR_024143, DCAR_021776, DCAR_018302, DCAR_028115, DCAR_003116, DCAR_014930,
DCAR_012280, DCAR_011116, DCAR_026163, DCAR_020678, DCAR_020218, DCAR_006677, DCAR_029367, DCAR_001340, DCAR_023125, DCAR_026447, DCAR_023639, DCAR_010589, DCAR_030513, DCAR_005808, DCAR_009330, DCAR_008993, DCAR_028446, DCAR_025928, DCAR_031912, DCAR_028167, DCAR_016071, DCAR_022092, DCAR_012654, DCAR_004280, DCAR_009395,
DCAR_026760, DCAR_010828, DCAR_027262, DCAR_020909, DCAR_009445, DCAR_003132, DCAR_007883, DCAR_030162, DCAR_012222, DCAR_030763, DCAR_014352, DCAR_016483, DCAR_029236, DCAR_005967, DCAR_002838, DCAR_029364, DCAR_007321, DCAR_004536, DCAR_017711, DCAR_024022, DCAR_023290, DCAR_015927, DCAR_030516, DCAR_010325, DCAR_010402,
DCAR_028368, DCAR_022903, DCAR_013157, DCAR_019448, DCAR_003623, DCAR_010839, DCAR_005948, DCAR_016020, DCAR_007688, DCAR_004570, DCAR_019128, DCAR_010036, DCAR_032285, DCAR_023640, DCAR_004478, DCAR_001522, DCAR_019740, DCAR_015467, DCAR_016458, DCAR_002450, DCAR_010175, DCAR_000453, DCAR_022902, DCAR_006151, DCAR_016310,
DCAR_029571, DCAR_027189, DCAR_007960, DCAR_014428, DCAR_007533, DCAR_026953, DCAR_012187, DCAR_031898, DCAR_028107, DCAR_001520, DCAR_015932, DCAR_020737, DCAR_013013, DCAR_022682, DCAR_002273, DCAR_014917, DCAR_020555, DCAR_009830, DCAR_013065, DCAR_025140, DCAR_011134, DCAR_025218, DCAR_016818, DCAR_022130, DCAR_006788,
DCAR_011592, DCAR_001255, DCAR_021639, DCAR_006949, DCAR_010401, DCAR_023615, DCAR_028323, DCAR_007903, DCAR_017885, DCAR_022779, DCAR_005077, DCAR_020200, DCAR_002789, DCAR_019925, DCAR_001795, DCAR_025799, DCAR_014662, DCAR_028574, DCAR_001078, DCAR_003545, DCAR_016978, DCAR_030894, DCAR_001268, DCAR_012255, DCAR_005237,
DCAR_016988, DCAR_029770, DCAR_007267, DCAR_031580, DCAR_025102, DCAR_018750, DCAR_012257, DCAR_012650, DCAR_015067, DCAR_030156, DCAR_014478, DCAR_008502, DCAR_006843, DCAR_013006, DCAR_005120, DCAR_009224, DCAR_004525, DCAR_031494, DCAR_007615, DCAR_015172, DCAR_019364, DCAR_024443, DCAR_025061, DCAR_022028, DCAR_005332,
DCAR_019029, DCAR_000857, DCAR_007519, DCAR_010501, DCAR_026405, DCAR_016878, DCAR_000843, DCAR_020619, DCAR_022986, DCAR_027245, DCAR_024913, DCAR_003749, DCAR_024823, DCAR_010046, DCAR_017166, DCAR_014612, DCAR_005255, DCAR_029674, DCAR_014203, DCAR_007888, DCAR_001731, DCAR_011891, DCAR_001193, DCAR_003000, DCAR_010577,
DCAR_007565, DCAR_024582, DCAR_031261, DCAR_019753, DCAR_010492, DCAR_030749, DCAR_014979, DCAR_011190, DCAR_008241, DCAR_003173, DCAR_014065, DCAR_014506, DCAR_004121, DCAR_004852, DCAR_019598, DCAR_030895, DCAR_023806, DCAR_001417, DCAR_019525, DCAR_026495, DCAR_004911, DCAR_009675, DCAR_020284, DCAR_013802, DCAR_015180,
DCAR_012528, DCAR_014004, DCAR_009797, DCAR_013058, DCAR_029951, DCAR_023140, DCAR_024912, DCAR_010218, DCAR_009185, DCAR_021908, DCAR_006596, DCAR_004800, DCAR_023183, DCAR_024286, DCAR_007386, DCAR_012794, DCAR_004381, DCAR_026626, DCAR_001132, DCAR_016977, DCAR_003925, DCAR_022598, DCAR_020127, DCAR_021245, DCAR_016689,
DCAR_019309, DCAR_015244, DCAR_001818, DCAR_003628, DCAR_019182, DCAR_003384, DCAR_005285, DCAR_029396, DCAR_028408, DCAR_012919, DCAR_017945, DCAR_019856, DCAR_018738, DCAR_025712, DCAR_011234, DCAR_030758, DCAR_003782, DCAR_026181, DCAR_031153, DCAR_002158, DCAR_003144, DCAR_030686, DCAR_013808, DCAR_016904, DCAR_018390,
DCAR_008393, DCAR_006316, DCAR_007970, DCAR_001233, DCAR_014398, DCAR_005607, DCAR_017129, DCAR_006045, DCAR_002837, DCAR_016853, DCAR_012860, DCAR_017824, DCAR_002706, DCAR_008234, DCAR_008770, DCAR_004202, DCAR_017006, DCAR_027874, DCAR_025355, DCAR_008690, DCAR_007593, DCAR_026449, DCAR_026374, DCAR_010024, DCAR_024663,
DCAR_013364, DCAR_003159, DCAR_018810, DCAR_029983, DCAR_010415, DCAR_009506, DCAR_025352, DCAR_032320, DCAR_001042, DCAR_004117, DCAR_024574, DCAR_026336, DCAR_001982, DCAR_015457, DCAR_007140, DCAR_028695, DCAR_032294, DCAR_009107, DCAR_006961, DCAR_011159, DCAR_024730, DCAR_010580, DCAR_024755, DCAR_017922, DCAR_018118,
DCAR_009695, DCAR_005161, DCAR_006220, DCAR_011044, DCAR_027459, DCAR_011051, DCAR_024150, DCAR_024152, DCAR_021970, DCAR_030854, DCAR_009336, DCAR_032371, DCAR_017204, DCAR_013198, DCAR_003306, DCAR_014060, DCAR_001898, DCAR_026257, DCAR_008418, DCAR_011650, DCAR_029467, DCAR_012282, DCAR_004737, DCAR_027216, DCAR_014432,
DCAR_013046, DCAR_008446, DCAR_028114, DCAR_010765, DCAR_019264, DCAR_011985, DCAR_005917, DCAR_028689, DCAR_013836, DCAR_010395, DCAR_014830, DCAR_010044, DCAR_016324, DCAR_031569, DCAR_010340, DCAR_010506, DCAR_014493, DCAR_028415, DCAR_002709, DCAR_009364, DCAR_030175, DCAR_026365, DCAR_020883, DCAR_010545, DCAR_018573,
DCAR_011732, DCAR_025535, DCAR_014522, DCAR_023945, DCAR_010882, DCAR_011450, DCAR_016169, DCAR_015669, DCAR_009913, DCAR_023632, DCAR_019765, DCAR_003316, DCAR_021135, DCAR_030541, DCAR_002864, DCAR_017123, DCAR_017331, DCAR_029887, DCAR_023484, DCAR_029427, DCAR_029743, DCAR_019790, DCAR_023345, DCAR_026423, DCAR_016906,
DCAR_022101, DCAR_030418, DCAR_013706, DCAR_023487, DCAR_003859, DCAR_001041, DCAR_021243, DCAR_013196, DCAR_032354, DCAR_009938, DCAR_015027, DCAR_017880, DCAR_005028, DCAR_021530, DCAR_031751, DCAR_021553, DCAR_004435, DCAR_024110, DCAR_028598, DCAR_009287, DCAR_006211, DCAR_016012, DCAR_022529, DCAR_014130, DCAR_012038,
DCAR_014561, DCAR_030187, DCAR_028025, DCAR_022669, DCAR_009186, DCAR_004376, DCAR_008222, DCAR_028090, DCAR_031185, DCAR_030693, DCAR_022899, DCAR_007452, DCAR_026226, DCAR_017095, DCAR_018038, DCAR_005006, DCAR_013187, DCAR_006469, DCAR_020914, DCAR_004990, DCAR_011230, DCAR_008449, DCAR_025375, DCAR_005850, DCAR_028448,
DCAR_031798, DCAR_018043, DCAR_003604, DCAR_022224, DCAR_012485, DCAR_011101, DCAR_017983, DCAR_015266, DCAR_021020, DCAR_014932, DCAR_001639, DCAR_026991, DCAR_027523, DCAR_023586, DCAR_008391, DCAR_013055, DCAR_022928, DCAR_029133, DCAR_022840, DCAR_016933, DCAR_024597, DCAR_005999, DCAR_014462, DCAR_006178, DCAR_013738,
DCAR_008352, DCAR_018016, DCAR_032289, DCAR_023943, DCAR_005389, DCAR_014857, DCAR_007354, DCAR_004075, DCAR_003417, DCAR_016121, DCAR_015514, DCAR_030702, DCAR_025457, DCAR_003062, DCAR_010290, DCAR_024758, DCAR_024885, DCAR_012862, DCAR_016524, DCAR_027360, DCAR_017053, DCAR_017680, DCAR_016455, DCAR_024222, DCAR_021698,
DCAR_010907, DCAR_022654, DCAR_016839, DCAR_026255, DCAR_028376, DCAR_008785, DCAR_032135, DCAR_028785, DCAR_027987, DCAR_028480, DCAR_007542, DCAR_002759, DCAR_023939, DCAR_030494, DCAR_009257, DCAR_029789, DCAR_007041, DCAR_020167, DCAR_026478, DCAR_026234, DCAR_022213, DCAR_007966, DCAR_012730, DCAR_022628, DCAR_008453,
DCAR_030065, DCAR_016283, DCAR_021121, DCAR_008002, DCAR_005366, DCAR_010449, DCAR_002675, DCAR_001678, DCAR_030822, DCAR_010055, DCAR_028704, DCAR_003873, DCAR_025569, DCAR_008878, DCAR_013852, DCAR_030107, DCAR_012486, DCAR_008664, DCAR_009343, DCAR_022510, DCAR_004172, DCAR_009147, DCAR_031076, DCAR_026916, DCAR_001070,
DCAR_003593, DCAR_029953, DCAR_005769, DCAR_022143, DCAR_013910, DCAR_025491, DCAR_019408, DCAR_020212, DCAR_009005, DCAR_024511, DCAR_000476, DCAR_007372, DCAR_001946, DCAR_030542, DCAR_003105, DCAR_005030, DCAR_015197, DCAR_013894, DCAR_029732, DCAR_022468, DCAR_027986, DCAR_027405, DCAR_018095, DCAR_014578, DCAR_010872,
DCAR_011586, DCAR_015262, DCAR_026354, DCAR_029871, DCAR_016798, DCAR_016993, DCAR_011511, DCAR_021647, DCAR_008866, DCAR_027980, DCAR_013784, DCAR_009009, DCAR_022251, DCAR_016245, DCAR_027537, DCAR_002739, DCAR_022695, DCAR_020778, DCAR_008557, DCAR_026603, DCAR_028583, DCAR_023020, DCAR_007791, DCAR_009031, DCAR_023411,
DCAR_025034, DCAR_000943, DCAR_002241, DCAR_013144, DCAR_021055, DCAR_016704, DCAR_031233, DCAR_029296, DCAR_028621, DCAR_010663, DCAR_010346, DCAR_015852, DCAR_030973, DCAR_028902, DCAR_024605, DCAR_012461, DCAR_013168, DCAR_027719, DCAR_007648, DCAR_028938, DCAR_007415, DCAR_007520, DCAR_006847, DCAR_028896, DCAR_027660,
DCAR_005393, DCAR_002434, DCAR_027266, DCAR_008951, DCAR_013179, DCAR_010871, DCAR_027721, DCAR_013800, DCAR_002008, DCAR_009301, DCAR_027695, DCAR_010088, DCAR_031640, DCAR_018301, DCAR_016641, DCAR_026123, DCAR_002309, DCAR_029784, DCAR_023708, DCAR_024594, DCAR_018926, DCAR_000078, DCAR_030771, DCAR_014804, DCAR_013429,
DCAR_015915, DCAR_028007, DCAR_016112, DCAR_018294, DCAR_030239, DCAR_029142, DCAR_013408, DCAR_009328, DCAR_019171, DCAR_008652, DCAR_028054, DCAR_021900, DCAR_031926, DCAR_030911, DCAR_010301, DCAR_023882, DCAR_022586, DCAR_018790, DCAR_025639, DCAR_012427, DCAR_000727, DCAR_009012, DCAR_009356, DCAR_013047, DCAR_028421,
DCAR_026096, DCAR_024518, DCAR_009773, DCAR_007951, DCAR_022220, DCAR_020513, DCAR_032258, DCAR_000747, DCAR_022118, DCAR_006253, DCAR_019310, DCAR_021988, DCAR_009410, DCAR_009891, DCAR_007901, DCAR_012515, DCAR_031182, DCAR_011831, DCAR_010934, DCAR_011143, DCAR_020650, DCAR_004528, DCAR_025976, DCAR_021956, DCAR_003153,
DCAR_000172, DCAR_022084, DCAR_029748, DCAR_015323, DCAR_026456, DCAR_025752, DCAR_022078, DCAR_000474, DCAR_006145, DCAR_018861, DCAR_029838, DCAR_026337, DCAR_026059, DCAR_026387, DCAR_005709, DCAR_031229, DCAR_008742, DCAR_016510, DCAR_005464, DCAR_010313, DCAR_007654, DCAR_019219, DCAR_012992, DCAR_015917, DCAR_007151,
DCAR_015120, DCAR_031097, DCAR_023686, DCAR_028761, DCAR_008485, DCAR_003171, DCAR_013451, DCAR_010345, DCAR_024413, DCAR_031877, DCAR_031184, DCAR_022887, DCAR_031194, DCAR_009429, DCAR_009552, DCAR_028046, DCAR_011878, DCAR_011868, DCAR_029596, DCAR_010115, DCAR_030127, DCAR_026980, DCAR_006706, DCAR_011386, DCAR_014375,
DCAR_017005, DCAR_009204, DCAR_015727, DCAR_010320, DCAR_023228, DCAR_001198, DCAR_016001, DCAR_005966, DCAR_027686, DCAR_029510, DCAR_027474, DCAR_010445, DCAR_003152, DCAR_017151, DCAR_009542, DCAR_028954, DCAR_025229, DCAR_011311, DCAR_008043, DCAR_003892, DCAR_029004, DCAR_019887, DCAR_009664, DCAR_014592, DCAR_025037,
DCAR_022093, DCAR_001584, DCAR_023908, DCAR_019679, DCAR_023946, DCAR_022565, DCAR_025836, DCAR_014414, DCAR_007277, DCAR_011763, DCAR_006640, DCAR_022904, DCAR_007294, DCAR_023408, DCAR_011166, DCAR_025984, DCAR_026523, DCAR_010672, DCAR_020728, DCAR_008045, DCAR_029705, DCAR_028844, DCAR_024586, DCAR_026581, DCAR_013188,
DCAR_015538, DCAR_016695, DCAR_018792, DCAR_031818, DCAR_032132, DCAR_005643, DCAR_022004, DCAR_012708, DCAR_002272, DCAR_030351, DCAR_024614, DCAR_023528, DCAR_007561, DCAR_009223, DCAR_025501, DCAR_015106, DCAR_001841, DCAR_000924, DCAR_002282, DCAR_025519, DCAR_015248, DCAR_019481, DCAR_031674, DCAR_019604, DCAR_013523,
DCAR_010329, DCAR_026417, DCAR_006446, DCAR_014174, DCAR_010002, DCAR_006023, DCAR_020586, DCAR_022035, DCAR_005963, DCAR_004738, DCAR_015208, DCAR_004808, DCAR_014109, DCAR_031570, DCAR_008292, DCAR_027025, DCAR_022254, DCAR_008918, DCAR_001927, DCAR_025091, DCAR_018304, DCAR_006988, DCAR_027269, DCAR_021164, DCAR_031989,
DCAR_017709, DCAR_004586, DCAR_009462, DCAR_018262, DCAR_007098, DCAR_016768, DCAR_001745, DCAR_031710, DCAR_002245, DCAR_019375, DCAR_022739, DCAR_027870, DCAR_026041, DCAR_006475, DCAR_029007, DCAR_031698, DCAR_026904, DCAR_031716, DCAR_016051, DCAR_008462, DCAR_013476, DCAR_028276, DCAR_023384, DCAR_030183, DCAR_018957,
DCAR_010660, DCAR_029810, DCAR_017365, DCAR_006353, DCAR_030080, DCAR_018604, DCAR_002854, DCAR_022198, DCAR_015169, DCAR_016162, DCAR_031082, DCAR_031791, DCAR_013394, DCAR_029056, DCAR_004618, DCAR_025559, DCAR_003760, DCAR_029415, DCAR_022972, DCAR_014151, DCAR_010334, DCAR_001125, DCAR_028737, DCAR_031572, DCAR_027941,
DCAR_012398, DCAR_006743, DCAR_006027, DCAR_028655, DCAR_008244, DCAR_021610, DCAR_007653, DCAR_002017, DCAR_011963, DCAR_021448, DCAR_023456, DCAR_024856, DCAR_031993, DCAR_008410, DCAR_015410, DCAR_008129, DCAR_022115, DCAR_010893, DCAR_021139, DCAR_023463, DCAR_029659, DCAR_006807, DCAR_028903, DCAR_009290, DCAR_011668
